Pathway: DNA replication - Neorhizobium galegae bv. officinalis bv. officinalis HAMBI 1141
KEGG pathway ngl03030
Organism: Neorhizobium galegae bv. officinalis bv. officinalis HAMBI 1141 (Prokaryotes > Bacteria > Alphaproteobacteria > Neorhizobium)
Projected from a reference pathway through KEGG orthologs, so not all of it need apply to this organism.
Class: Genetic Information Processing > Replication and repair

A complex network of interacting proteins and enzymes is required for DNA replication. Generally, DNA replication follows a multistep enzymatic pathway. At the DNA replication fork, a DNA helicase (DnaB or MCM complex) precedes the DNA synthetic machinery and unwinds the duplex parental DNA in cooperation with the SSB or RPA. On the leading strand, replication occurs continuously in a 5 to 3 direction, whereas on the lagging strand, DNA replication occurs discontinuously by synthesis and joining of short Okazaki fragments. In prokaryotes, the leading strand replication apparatus consists of a DNA polymerase (pol III core), a sliding clamp (beta), and a clamp loader (gamma delta complex). The DNA primase (DnaG) is needed to form RNA primers. Normally, during replication of the lagging-strand DNA template, an RNA primer is removed either by an RNase H or by the 5 to 3 exonuclease activity of DNA pol I, and the DNA ligase joins the Okazaki fragments. In eukaryotes, three DNA polymerases (alpha, delta, and epsilon) have been identified. DNA primase forms a permanent complex with DNA polymerase alpha. PCNA and RFC function as a clamp and a clamp loader. FEN 1 and RNase H1 remove the RNA from the Okazaki fragments and DNA ligase I joins the DNA.

Genes
* RG1141_CH20850: Exonuclease, DNA polymerase III, epsilon subunit family [K02342; EC 2.7.7.7]
* RG1141_CH39900: DNA polymerase III, epsilon subunit [K02342; EC 2.7.7.7]
* RG1141_CH12010: DNA polymerase III, alpha subunit [K02337; EC 2.7.7.7]
* RG1141_CH42400: DNA polymerase III, gamma and tau subunit [K02343; EC 2.7.7.7]
* RG1141_CH17890: DNA polymerase III, delta' subunit [K02341; EC 2.7.7.7]
* RG1141_CH39770: DNA polymerase III, delta subunit [K02340; EC 2.7.7.7]
* RG1141_CH10400: DNA polymerase III subunit chi [K02339; EC 2.7.7.7]
* RG1141_CH44960: DNA polymerase III, beta subunit [K02338; EC 2.7.7.7]
* RG1141_CH10140: Replicative DNA helicase [K02314; EC 5.6.2.3]
* RG1141_CH24520: DNA primase [K02316; EC 2.7.7.101]
* RG1141_CH17680: Single-stranded DNA-binding protein [K03111]
* RG1141_CH06140: Ribonuclease H [K03469; EC 3.1.26.4]
* RG1141_CH42090: Ribonuclease H [K03469; EC 3.1.26.4]
* RG1141_CH04970: Ribonuclease HII [K03470; EC 3.1.26.4]
* RG1141_CH42820: DNA-directed DNA polymerase [K02335; EC 2.7.7.7]
* RG1141_CH20870: DNA ligase [K01972; EC 6.5.1.2]
